# Metabolism of xenobiotics by cytochrome P450 - Penaeus chinensis (fleshy prawn)
KEGG pathway pchn00980
Organism: Penaeus chinensis (fleshy prawn) (Eukaryotes > Animals > other Arthropods > Crustaceans)
Projected from a reference pathway through KEGG orthologs, so not all of it need apply to this organism.
Class: Metabolism > Xenobiotics biodegradation and metabolism

## Reactions
* (1R,2S)-Naphthalene 1,2-oxide => (1R)-Hydroxy-(2R)-glutathionyl-1,2-dihydronaphthalene. (1R,2S)-Naphthalene 1,2-oxide + Glutathione <=> (1R)-Hydroxy-(2R)-glutathionyl-1,2-dihydronaphthalene (R07002, EC 2.5.1.18). Catalysed by glutathione S-transferase: 125029145, 125034724, 125035473, 125036610, 125037357, 125037499, 125038743, 125038988, 125040784, 125040905, 125041638, 125041754, 125041783, 125041879, 125042690, 125047067, 125047239; prostaglandin-H2 D-isomerase / glutathione transferase: 125027208, 125039104, 125041333, 125046085, 125046152; glutathione S-transferase kappa 1: 125030832.
* (1R,2S)-Naphthalene 1,2-oxide => 1,2-Dihydronaphthalene-1,2-diol. (1R,2S)-Naphthalene 1,2-oxide + H2O <=> 1,2-Dihydronaphthalene-1,2-diol (R07013, EC 3.3.2.9). Catalysed by microsomal epoxide hydrolase: 125032423, 125032492.
* 1,2-Dihydronaphthalene-1,2-diol => Naphthalene-1,2-diol. 1,2-Dihydronaphthalene-1,2-diol + NADP+ <=> Naphthalene-1,2-diol + NADPH + H+ (R07015, EC 1.3.1.20). Catalysed by dihydrodiol dehydrogenase / D-xylose 1-dehydrogenase (NADP): 125024952, 125048036.
* (1S,2R)-Naphthalene 1,2-oxide => (1R)-Glutathionyl-(2R)-hydroxy-1,2-dihydronaphthalene. (1S,2R)-Naphthalene 1,2-oxide + Glutathione <=> (1R)-Glutathionyl-(2R)-hydroxy-1,2-dihydronaphthalene (R07003, EC 2.5.1.18). Catalysed by glutathione S-transferase: 125029145, 125034724, 125035473, 125036610, 125037357, 125037499, 125038743, 125038988, 125040784, 125040905, 125041638, 125041754, 125041783, 125041879, 125042690, 125047067, 125047239; prostaglandin-H2 D-isomerase / glutathione transferase: 125027208, 125039104, 125041333, 125046085, 125046152; glutathione S-transferase kappa 1: 125030832.
* (1S,2R)-Naphthalene 1,2-oxide => (1S)-Hydroxy-(2S)-glutathionyl-1,2-dihydronaphthalene. (1S,2R)-Naphthalene 1,2-oxide + Glutathione <=> (1S)-Hydroxy-(2S)-glutathionyl-1,2-dihydronaphthalene (R07004, EC 2.5.1.18). Catalysed by glutathione S-transferase: 125029145, 125034724, 125035473, 125036610, 125037357, 125037499, 125038743, 125038988, 125040784, 125040905, 125041638, 125041754, 125041783, 125041879, 125042690, 125047067, 125047239; prostaglandin-H2 D-isomerase / glutathione transferase: 125027208, 125039104, 125041333, 125046085, 125046152; glutathione S-transferase kappa 1: 125030832.
* (1S,2R)-Naphthalene 1,2-oxide => 1,2-Dihydronaphthalene-1,2-diol. (1S,2R)-Naphthalene 1,2-oxide + H2O <=> 1,2-Dihydronaphthalene-1,2-diol (R07014, EC 3.3.2.9). Catalysed by microsomal epoxide hydrolase: 125032423, 125032492.
* 1-Nitronaphthalene-7,8-oxide => 1-Nitro-7-hydroxy-8-glutathionyl-7,8-dihydronaphthalene. 1-Nitronaphthalene-7,8-oxide + Glutathione <=> 1-Nitro-7-hydroxy-8-glutathionyl-7,8-dihydronaphthalene (R07023, EC 2.5.1.18). Catalysed by glutathione S-transferase: 125029145, 125034724, 125035473, 125036610, 125037357, 125037499, 125038743, 125038988, 125040784, 125040905, 125041638, 125041754, 125041783, 125041879, 125042690, 125047067, 125047239; prostaglandin-H2 D-isomerase / glutathione transferase: 125027208, 125039104, 125041333, 125046085, 125046152; glutathione S-transferase kappa 1: 125030832.
* 1-Nitronaphthalene-7,8-oxide => 1-Nitro-7-glutathionyl-8-hydroxy-7,8-dihydronaphthalene. 1-Nitronaphthalene-7,8-oxide + Glutathione <=> 1-Nitro-7-glutathionyl-8-hydroxy-7,8-dihydronaphthalene (R07024, EC 2.5.1.18). Catalysed by glutathione S-transferase: 125029145, 125034724, 125035473, 125036610, 125037357, 125037499, 125038743, 125038988, 125040784, 125040905, 125041638, 125041754, 125041783, 125041879, 125042690, 125047067, 125047239; prostaglandin-H2 D-isomerase / glutathione transferase: 125027208, 125039104, 125041333, 125046085, 125046152; glutathione S-transferase kappa 1: 125030832.
* 1-Nitronaphthalene-5,6-oxide => 1-Nitro-5-hydroxy-6-glutathionyl-5,6-dihydronaphthalene. 1-Nitronaphthalene-5,6-oxide + Glutathione <=> 1-Nitro-5-hydroxy-6-glutathionyl-5,6-dihydronaphthalene (R07025, EC 2.5.1.18). Catalysed by glutathione S-transferase: 125029145, 125034724, 125035473, 125036610, 125037357, 125037499, 125038743, 125038988, 125040784, 125040905, 125041638, 125041754, 125041783, 125041879, 125042690, 125047067, 125047239; prostaglandin-H2 D-isomerase / glutathione transferase: 125027208, 125039104, 125041333, 125046085, 125046152; glutathione S-transferase kappa 1: 125030832.
* 1-Nitronaphthalene-5,6-oxide => 1-Nitro-5-glutathionyl-6-hydroxy-5,6-dihydronaphthalene. 1-Nitronaphthalene-5,6-oxide + Glutathione <=> 1-Nitro-5-glutathionyl-6-hydroxy-5,6-dihydronaphthalene (R07026, EC 2.5.1.18). Catalysed by glutathione S-transferase: 125029145, 125034724, 125035473, 125036610, 125037357, 125037499, 125038743, 125038988, 125040784, 125040905, 125041638, 125041754, 125041783, 125041879, 125042690, 125047067, 125047239; prostaglandin-H2 D-isomerase / glutathione transferase: 125027208, 125039104, 125041333, 125046085, 125046152; glutathione S-transferase kappa 1: 125030832.
* 1-Nitronaphthalene-5,6-oxide => 1-Nitro-5,6-dihydroxy-dihydronaphthalene. 1-Nitronaphthalene-5,6-oxide + H2O <=> 1-Nitro-5,6-dihydroxy-dihydronaphthalene (R07027, EC 3.3.2.9). Catalysed by microsomal epoxide hydrolase: 125032423, 125032492.
* Bromobenzene-3,4-oxide => 3,4-Dihydro-3-hydroxy-4-S-glutathionyl bromobenzene. Bromobenzene-3,4-oxide + Glutathione <=> 3,4-Dihydro-3-hydroxy-4-S-glutathionyl bromobenzene (R07069, EC 2.5.1.18). Catalysed by glutathione S-transferase: 125029145, 125034724, 125035473, 125036610, 125037357, 125037499, 125038743, 125038988, 125040784, 125040905, 125041638, 125041754, 125041783, 125041879, 125042690, 125047067, 125047239; prostaglandin-H2 D-isomerase / glutathione transferase: 125027208, 125039104, 125041333, 125046085, 125046152; glutathione S-transferase kappa 1: 125030832.
* Bromobenzene-3,4-oxide => Bromobenzene-3,4-dihydrodiol. Bromobenzene-3,4-oxide + H2O <=> Bromobenzene-3,4-dihydrodiol (R07071, EC 3.3.2.9). Catalysed by microsomal epoxide hydrolase: 125032423, 125032492.
* Bromobenzene-2,3-oxide => 2,3-Dihydro-2-S-glutathionyl-3-hydroxy bromobenzene. Bromobenzene-2,3-oxide + Glutathione <=> 2,3-Dihydro-2-S-glutathionyl-3-hydroxy bromobenzene (R07070, EC 2.5.1.18). Catalysed by glutathione S-transferase: 125029145, 125034724, 125035473, 125036610, 125037357, 125037499, 125038743, 125038988, 125040784, 125040905, 125041638, 125041754, 125041783, 125041879, 125042690, 125047067, 125047239; prostaglandin-H2 D-isomerase / glutathione transferase: 125027208, 125039104, 125041333, 125046085, 125046152; glutathione S-transferase kappa 1: 125030832.
* Bromobenzene-2,3-oxide => Bromobenzene-2,3-dihydrodiol. Bromobenzene-2,3-oxide + H2O <=> Bromobenzene-2,3-dihydrodiol (R07072, EC 3.3.2.9). Catalysed by microsomal epoxide hydrolase: 125032423, 125032492.
* Benzo[a]pyrene-7,8-oxide => Benzo[a]pyrene-7,8-dihydrodiol. Benzo[a]pyrene-7,8-oxide + H2O <=> Benzo[a]pyrene-7,8-dihydrodiol (R07082, EC 3.3.2.9). Catalysed by microsomal epoxide hydrolase: 125032423, 125032492.
* Benzo[a]pyrene-7,8-dihydrodiol => 7,8-Dihydro-7-hydroxy-8-S-glutathionyl-benzo[a]pyrene. Benzo[a]pyrene-7,8-dihydrodiol + Glutathione <=> 7,8-Dihydro-7-hydroxy-8-S-glutathionyl-benzo[a]pyrene + H2O (R07084, EC 2.5.1.18). Catalysed by glutathione S-transferase: 125029145, 125034724, 125035473, 125036610, 125037357, 125037499, 125038743, 125038988, 125040784, 125040905, 125041638, 125041754, 125041783, 125041879, 125042690, 125047067, 125047239; prostaglandin-H2 D-isomerase / glutathione transferase: 125027208, 125039104, 125041333, 125046085, 125046152; glutathione S-transferase kappa 1: 125030832.
* Benzo[a]pyrene-4,5-oxide => 4,5-Dihydro-4-hydroxy-5-S-glutathionyl-benzo[a]pyrene. Benzo[a]pyrene-4,5-oxide + Glutathione <=> 4,5-Dihydro-4-hydroxy-5-S-glutathionyl-benzo[a]pyrene (R07083, EC 2.5.1.18). Catalysed by glutathione S-transferase: 125029145, 125034724, 125035473, 125036610, 125037357, 125037499, 125038743, 125038988, 125040784, 125040905, 125041638, 125041754, 125041783, 125041879, 125042690, 125047067, 125047239; prostaglandin-H2 D-isomerase / glutathione transferase: 125027208, 125039104, 125041333, 125046085, 125046152; glutathione S-transferase kappa 1: 125030832.
* 2,2-Dichloroacetaldehyde => S-(2,2-Dichloro-1-hydroxy)ethyl glutathione. 2,2-Dichloroacetaldehyde + Glutathione <=> S-(2,2-Dichloro-1-hydroxy)ethyl glutathione (R07091, EC 2.5.1.18). Catalysed by glutathione S-transferase: 125029145, 125034724, 125035473, 125036610, 125037357, 125037499, 125038743, 125038988, 125040784, 125040905, 125041638, 125041754, 125041783, 125041879, 125042690, 125047067, 125047239; prostaglandin-H2 D-isomerase / glutathione transferase: 125027208, 125039104, 125041333, 125046085, 125046152; glutathione S-transferase kappa 1: 125030832.
* 1,1-Dichloroethylene epoxide => 2-(S-Glutathionyl)acetyl chloride. 1,1-Dichloroethylene epoxide + Glutathione <=> 2-(S-Glutathionyl)acetyl chloride + Hydrochloric acid (R07092, EC 2.5.1.18). Catalysed by glutathione S-transferase: 125029145, 125034724, 125035473, 125036610, 125037357, 125037499, 125038743, 125038988, 125040784, 125040905, 125041638, 125041754, 125041783, 125041879, 125042690, 125047067, 125047239; prostaglandin-H2 D-isomerase / glutathione transferase: 125027208, 125039104, 125041333, 125046085, 125046152; glutathione S-transferase kappa 1: 125030832.
* 2-(S-Glutathionyl)acetyl chloride => 2-(S-Glutathionyl)acetyl glutathione. 2-(S-Glutathionyl)acetyl chloride + Glutathione <=> 2-(S-Glutathionyl)acetyl glutathione + Hydrochloric acid (R07094, EC 2.5.1.18). Catalysed by glutathione S-transferase: 125029145, 125034724, 125035473, 125036610, 125037357, 125037499, 125038743, 125038988, 125040784, 125040905, 125041638, 125041754, 125041783, 125041879, 125042690, 125047067, 125047239; prostaglandin-H2 D-isomerase / glutathione transferase: 125027208, 125039104, 125041333, 125046085, 125046152; glutathione S-transferase kappa 1: 125030832.
* Chloroacetyl chloride => S-(2-Chloroacetyl)glutathione. Chloroacetyl chloride + Glutathione <=> S-(2-Chloroacetyl)glutathione + Hydrochloric acid (R07093, EC 2.5.1.18). Catalysed by glutathione S-transferase: 125029145, 125034724, 125035473, 125036610, 125037357, 125037499, 125038743, 125038988, 125040784, 125040905, 125041638, 125041754, 125041783, 125041879, 125042690, 125047067, 125047239; prostaglandin-H2 D-isomerase / glutathione transferase: 125027208, 125039104, 125041333, 125046085, 125046152; glutathione S-transferase kappa 1: 125030832.
* Chloral hydrate => Trichloroacetate. Chloral hydrate + NAD+ <=> Trichloroacetate + NADH + H+ (R07104, EC 1.2.1.5). Catalysed by aldehyde dehydrogenase (NAD(P)+): 125029556, 125031807, 125036515.
* Chloral hydrate => Trichloroethanol. Chloral hydrate + NADH + H+ <=> Trichloroethanol + NAD+ + H2O (R07105, EC 1.1.1.1). Catalysed by S-(hydroxymethyl)glutathione dehydrogenase / alcohol dehydrogenase: 125037478, 125037480.
* Trichloroethanol <=> Trichloroethanol glucuronide. Trichloroethanol + UDP-glucuronate <=> Trichloroethanol glucuronide + UDP (R07106, EC 2.4.1.17). Catalysed by glucuronosyltransferase: 125025905, 125025914, 125029824, 125031848, 125040736, 125040775, 125040776, 125040844, 125040916.
* Trichloroethene => S-(1,2-Dichlorovinyl)glutathione. Trichloroethene + Glutathione <=> S-(1,2-Dichlorovinyl)glutathione + Hydrochloric acid (R07100, EC 2.5.1.18). Catalysed by glutathione S-transferase: 125029145, 125034724, 125035473, 125036610, 125037357, 125037499, 125038743, 125038988, 125040784, 125040905, 125041638, 125041754, 125041783, 125041879, 125042690, 125047067, 125047239; prostaglandin-H2 D-isomerase / glutathione transferase: 125027208, 125039104, 125041333, 125046085, 125046152; glutathione S-transferase kappa 1: 125030832.
* 2-Bromoacetaldehyde => S-(Formylmethyl)glutathione. 2-Bromoacetaldehyde + Glutathione <=> S-(Formylmethyl)glutathione + Hydrobromic acid (R07116, EC 2.5.1.18). Catalysed by glutathione S-transferase: 125029145, 125034724, 125035473, 125036610, 125037357, 125037499, 125038743, 125038988, 125040784, 125040905, 125041638, 125041754, 125041783, 125041879, 125042690, 125047067, 125047239; prostaglandin-H2 D-isomerase / glutathione transferase: 125027208, 125039104, 125041333, 125046085, 125046152; glutathione S-transferase kappa 1: 125030832.
* 1,2-Dibromoethane => Glutathione episulfonium ion. 1,2-Dibromoethane + Glutathione + H+ <=> Glutathione episulfonium ion + 2 Hydrobromic acid (R07113, EC 2.5.1.18). Catalysed by glutathione S-transferase: 125029145, 125034724, 125035473, 125036610, 125037357, 125037499, 125038743, 125038988, 125040784, 125040905, 125041638, 125041754, 125041783, 125041879, 125042690, 125047067, 125047239; prostaglandin-H2 D-isomerase / glutathione transferase: 125027208, 125039104, 125041333, 125046085, 125046152; glutathione S-transferase kappa 1: 125030832.
* Aflatoxin B1-exo-8,9-epoxide => Aflatoxin B1exo-8,9-epoxide-GSH. Aflatoxin B1-exo-8,9-epoxide + Glutathione <=> Aflatoxin B1exo-8,9-epoxide-GSH (R09409, EC 2.5.1.18). Catalysed by glutathione S-transferase: 125029145, 125034724, 125035473, 125036610, 125037357, 125037499, 125038743, 125038988, 125040784, 125040905, 125041638, 125041754, 125041783, 125041879, 125042690, 125047067, 125047239; prostaglandin-H2 D-isomerase / glutathione transferase: 125027208, 125039104, 125041333, 125046085, 125046152; glutathione S-transferase kappa 1: 125030832.
* Aflatoxin B1-exo-8,9-epoxide => Aflatoxin B1 diol. Aflatoxin B1-exo-8,9-epoxide + H2O <=> Aflatoxin B1 diol (R09410, EC 3.3.2.9). Catalysed by microsomal epoxide hydrolase: 125032423, 125032492.
* 1a,11b-Dihydro-4,9-dimethylbenz[a]anthra[3,4-b]oxirene => trans-3,4-Dihydro-3,4-dihydroxy-7,12-dimethylbenz[a]anthracene. 1a,11b-Dihydro-4,9-dimethylbenz[a]anthra[3,4-b]oxirene + H2O <=> trans-3,4-Dihydro-3,4-dihydroxy-7,12-dimethylbenz[a]anthracene (R09417, EC 3.3.2.9). Catalysed by microsomal epoxide hydrolase: 125032423, 125032492.
* 4-(N-Nitrosomethylamino)-1-(3-pyridyl)-1-butanone => 4-(Methylnitrosamino)-1-(3-pyridyl)-1-butanol. 4-(N-Nitrosomethylamino)-1-(3-pyridyl)-1-butanone + NADPH + H+ <=> 4-(Methylnitrosamino)-1-(3-pyridyl)-1-butanol + NADP+ (R09420, EC 1.1.1.184). Catalysed by carbonyl reductase 1: 125043802; carbonyl reductase 3: 125043832.
* Links 4-(Methylnitrosamino)-1-(3-pyridyl)-1-butanol and 4-(Methylnitrosamino)-1-(3-pyridyl)-1-butanol glucuronide. 4-(Methylnitrosamino)-1-(3-pyridyl)-1-butanol + UDP-glucuronate <=> 4-(Methylnitrosamino)-1-(3-pyridyl)-1-butanol glucuronide + UDP (R09426, EC 2.4.1.17). Catalysed by glucuronosyltransferase: 125025905, 125025914, 125029824, 125031848, 125040736, 125040775, 125040776, 125040844, 125040916.
* Links 4-(Methylnitrosamino)-1-(3-pyridyl)-1-butanol and NNAL-N-glucuronide. 4-(Methylnitrosamino)-1-(3-pyridyl)-1-butanol + UDP-glucuronate <=> NNAL-N-glucuronide + UDP (R09427, EC 2.4.1.17). Catalysed by glucuronosyltransferase: 125025905, 125025914, 125029824, 125031848, 125040736, 125040775, 125040776, 125040844, 125040916.
* 7,12-Dimethylbenz[a]anthracene 5,6-oxide => trans-5,6-Dihydro-5,6-dihydroxy-7,12-dimethylbenz[a]anthracene. 7,12-Dimethylbenz[a]anthracene 5,6-oxide + H2O <=> trans-5,6-Dihydro-5,6-dihydroxy-7,12-dimethylbenz[a]anthracene (R09443, EC 3.3.2.9). Catalysed by microsomal epoxide hydrolase: 125032423, 125032492.

## Compounds on the reference map, across all species
Nicotine; Naphthalene; 1,4-Naphthoquinone; Naphthalene-1,2-diol; 1,2-Dihydronaphthalene-1,2-diol; Chloroacetic acid; Trichloroethene; Aflatoxin B1; Chloral hydrate; Trichloroethanol; Benzo[a]pyrene; Bromobenzene; 1,2-Dibromoethane; TCE epoxide; Dichloroacetate; Trichloroacetate; Aflatoxin B1exo-8,9-epoxide-GSH; 2-Naphthol; 1-Naphthol; 1,1-Dichloroethylene; 1-Nitronaphthalene; 4-Bromophenol; 9-Hydroxybenzo[a]pyrene; 1,2-Naphthoquinone; 1,2-Dihydroxy-3,4-epoxy-1,2,3,4-tetrahydronaphthalene; 1,4-Dihydroxynaphthalene; (1R,2S)-Naphthalene 1,2-oxide; (1S,2R)-Naphthalene 1,2-oxide; 1-Nitrosonaphthalene; N-Hydroxy-1-aminonaphthalene; 1-Naphthylamine; (1R)-Hydroxy-(2R)-glutathionyl-1,2-dihydronaphthalene; (1S)-Hydroxy-(2S)-glutathionyl-1,2-dihydronaphthalene; (1R)-Glutathionyl-(2R)-hydroxy-1,2-dihydronaphthalene; (1R)-Hydroxy-(2R)-N-acetyl-L-cysteinyl-1,2-dihydronaphthalene; (1R)-N-Acetyl-L-cysteinyl-(2R)-hydroxy-1,2-dihydronaphthalene; (1S)-Hydroxy-(2S)-N-acetyl-L-cysteinyl-1,2-dihydronaphthalene; (1R,2R)-3-[(1,2-Dihydro-2-hydroxy-1-naphthalenyl)thio]-2-oxopropanoic acid; 1-Nitronaphthalene-5,6-oxide; 1-Nitro-5,6-dihydroxy-dihydronaphthalene; 1-Nitronaphthalene-7,8-oxide; 1-Nitro-7-hydroxy-8-glutathionyl-7,8-dihydronaphthalene; 1-Nitro-7-glutathionyl-8-hydroxy-7,8-dihydronaphthalene; 1-Nitro-5-hydroxy-6-glutathionyl-5,6-dihydronaphthalene; 1-Nitro-5-glutathionyl-6-hydroxy-5,6-dihydronaphthalene; Bromobenzene-3,4-oxide; Bromobenzene-2,3-oxide; 2-Bromophenol; Bromobenzene-2,3-dihydrodiol; 4-Bromocatechol; Bromobenzene-3,4-dihydrodiol; 4-Bromophenol-2,3-epoxide; 4-Bromo-3,5-cyclohexadiene-1,2-dione; 3,4-Dihydro-3-hydroxy-4-S-glutathionyl bromobenzene; 2,3-Dihydro-2-S-glutathionyl-3-hydroxy bromobenzene; Benzo[a]pyrene-9,10-oxide; Benzo[a]pyrene-7,8-oxide; Benzo[a]pyrene-4,5-oxide; Benzo[a]pyrene-7,8-dihydrodiol; Benzo[a]pyrene-7,8-dihydrodiol-9,10-oxide; 9-Hydroxybenzo[a]pyrene-4,5-oxide; 4,5-Dihydro-4-hydroxy-5-S-glutathionyl-benzo[a]pyrene; 7,8-Dihydro-7-hydroxy-8-S-glutathionyl-benzo[a]pyrene; 1,1-Dichloroethylene epoxide; 2,2-Dichloroacetaldehyde; Chloroacetyl chloride; 2,2-Dichloro-1,1-ethanediol; S-(2,2-Dichloro-1-hydroxy)ethyl glutathione; 2-S-Glutathionyl acetate; 2-(S-Glutathionyl)acetyl glutathione; S-(2-Chloroacetyl)glutathione; 2-(S-Glutathionyl)acetyl chloride; Chloral; Dichloroacetyl chloride; S-(1,2-Dichlorovinyl)glutathione; Trichloroethanol glucuronide; 2-Bromoacetaldehyde; S-(Formylmethyl)glutathione; Thiodiacetic acid; Thiodiacetic acid sulfoxide; Glutathione episulfonium ion; S-(2-Hydroxyethyl)glutathione; S-(2-Hydroxyethyl)-N-acetyl-L-cysteine; S-[2-(N7-Guanyl)ethyl]-N-acetyl-L-cysteine; 4-(N-Nitrosomethylamino)-1-(3-pyridyl)-1-butanone; Aflatoxin M1; 7,12-Dimethylbenz[a]anthracene; 1a,11b-Dihydro-4,9-dimethylbenz[a]anthra[3,4-b]oxirene; trans-3,4-Dihydro-3,4-dihydroxy-7,12-dimethylbenz[a]anthracene; (1aalpha,2beta,3alpha,11calpha)-1a,2,3,11c-Tetrahydro-6,11-dimethylbenzo[6,7]phenanthro[3,4-b]oxirene-2,3-diol; 7-Hydroxymethyl-12-methylbenz[a]anthracene; 7-Hydroxymethyl-12-methylbenz[a]anthracene sulfate; 4-[(Hydroxymethyl)nitrosoamino]-1-(3-pyridinyl)-1-butanone; 4-(Nitrosoamino)-1-(3-pyridinyl)-1-butanone; 4-Hydroxy-1-(3-pyridinyl)-1-butanone; 4-Hydroxy-4-(methylnitrosoamino)-1-(3-pyridinyl)-1-butanone; 4-Oxo-1-(3-pyridyl)-1-butanone; N-Nitrosomethanamine; 3-Succinoylpyridine; 4-(Methylnitrosamino)-1-(3-pyridyl)-1-butanol; 1-(Methylnitrosoamino)-4-(3-pyridinyl)-1,4-butanediol; 5-(3-Pyridyl)-2-hydroxytetrahydrofuran; gamma-Hydroxy-3-pyridinebutanoate; alpha-[3-[(Hydroxymethyl)nitrosoamino]propyl]-3-pyridinemethanol; alpha-[3-(Nitrosoamino)propyl]-3-pyridinemethanol; 1-(3-Pyridinyl)-1,4-butanediol; Aflatoxin Q1; Aflatoxin B1-exo-8,9-epoxide; Aflatoxin B1 diol; Aflatoxin B1 dialdehyde; 6-[2,3-Dihydroxy-1-(hydroxymethyl)propyl]-1,2-dihydro-7-hydroxy-9-methoxy-cyclopenta[c][1]benzopyran-3,4-dione; 1,2,3,4-Tetrahydro-alpha,7-dihydroxy-beta-(hydroxymethyl)-9-methoxy-3,4-dioxocyclopenta[c][1]benzopyran-6-propanal; alpha-(1,2-Dihydroxyethyl)-1,2,3,4-tetrahydro-7-hydroxy-9-methoxy-3,4-dioxocyclopenta[c][1]benzopyran-6-acetaldehyde; Aflatoxin-M1-8,9-epoxide; Aflatoxin B1-endo-8,9-epoxide; 4-(Methylnitrosamino)-1-(1-oxido-3-pyridinyl)-1-butanone; 4-(Methylnitrosamino)-1-(3-pyridyl-N-oxide)-1-butanol; 7,12-Dimethylbenz[a]anthracene 5,6-oxide; 4-(Methylnitrosamino)-1-(3-pyridyl)-1-butanol glucuronide; NNAL-N-glucuronide; trans-5,6-Dihydro-5,6-dihydroxy-7,12-dimethylbenz[a]anthracene
